Glycerophospholipid metabolism in Methyloferula stellata AR4 AR4T
Subsystem of EMBL GEMs Methyloferula stellata AR4 AR4T, a genome-scale metabolic model of Methyloferula stellata AR4 AR4T. It holds 110 reactions and 14 genes.
The model file names no subsystems; reactions are grouped by the subsystem or pathway that their identifiers have in BiGG, VMH, KEGG or MetaCyc, so a group may be only a fragment of its pathway.

1. Acyl-(acyl carrier protein):phosphate acyltransferase (C12:0)
   Dodecanoyl-ACP (n-C12:0ACP) + H+ + Phosphate → Acyl carrier protein + Dodecanoly-phosphate (n-C12:0)  (cytosol)
   Genes: WP_083931672.1

2. Acyl-phosphate:glycerol-3-phosphate acyltransferase (C12:0)
   Dodecanoly-phosphate (n-C12:0) + Glycerol 3-phosphate → 1-dodecanoyl-sn-glycerol 3-phosphate + H+ + Phosphate  (cytosol)
   Genes: WP_020175806.1

3. 1-tetradecanoyl-sn-glycerol 3-phosphate O-acyltransferase (n-C12:0), EC 2.3.1.51
   1-dodecanoyl-sn-glycerol 3-phosphate + Dodecanoyl-ACP (n-C12:0ACP) → Acyl carrier protein + 1,2-didodecanoyl-sn-glycerol 3-phosphate  (cytosol)
   Genes: WP_020175020.1

4. CDP-diacylglycerol synthetase (n-C12:0), EC 2.7.7.41
   CTP + H+ + 1,2-didodecanoyl-sn-glycerol 3-phosphate → CDP-1,2-didodecanoylglycerol + Diphosphate  (cytosol)
   Genes: WP_020176464.1

5. Phosphatidylglycerol synthase (n-C12:0), EC 2.7.8.5
   CDP-1,2-didodecanoylglycerol + Glycerol 3-phosphate → CMP + H+ + Phosphatidylglycerophosphate (didodecanoyl, n-C12:0)  (cytosol)
   Genes: WP_020174317.1 or WP_020176047.1

6. Acylphosphatase (C12:0)
   Dodecanoly-phosphate (n-C12:0) + H2O → Dodecanoate (n-C12:0) + 2 H+ + Phosphate  (cytosol)
   Genes: WP_020175805.1

7. 2-acyl-glycerophospho-ethanolamine acyltransferase (n-C12:0)
   2-Acyl-sn-glycero-3-phosphoethanolamine (n-C12:0) + ATP + Dodecanoate (n-C12:0) → AMP + Phosphatidylethanolamine (didodecanoyl, n-C12:0) + Diphosphate  (cytosol)
   Genes: WP_020176421.1

8. 2-acyl-glycerophospho-glycerol acyltransferase (n-C12:0)
   2-Acyl-sn-glycero-3-phosphoglycerol (n-C12:0) + ATP + Dodecanoate (n-C12:0) → AMP + Phosphatidylglycerol (didodecanoyl, n-C12:0) + Diphosphate  (cytosol)
   Genes: WP_020176421.1

9. Acyl-(acyl carrier protein):phosphate acyltransferase (C14:0)
   H+ + Myristoyl-ACP (n-C14:0ACP) + Phosphate → Acyl carrier protein + Tetradecanoyl-phosphate (n-C14:0)  (cytosol)
   Genes: WP_083931672.1

10. Acyl-phosphate:glycerol-3-phosphate acyltransferase (C14:0)
   Glycerol 3-phosphate + Tetradecanoyl-phosphate (n-C14:0) → 1-tetradecanoyl-sn-glycerol 3-phosphate + H+ + Phosphate  (cytosol)
   Genes: WP_020175806.1

11. 1-tetradecanoyl-sn-glycerol 3-phosphate O-acyltransferase (n-C14:0), EC 2.3.1.51
   1-tetradecanoyl-sn-glycerol 3-phosphate + Myristoyl-ACP (n-C14:0ACP) → Acyl carrier protein + 1,2-ditetradecanoyl-sn-glycerol 3-phosphate  (cytosol)

12. CDP-diacylglycerol synthetase (n-C14:0), EC 2.7.7.41
   CTP + H+ + 1,2-ditetradecanoyl-sn-glycerol 3-phosphate → CDP-1,2-ditetradecanoylglycerol + Diphosphate  (cytosol)
   Genes: WP_020176464.1

13. Phosphatidylglycerol synthase (n-C14:0)
   CDP-1,2-ditetradecanoylglycerol + Glycerol 3-phosphate → CMP + H+ + Phosphatidylglycerophosphate (ditetradecanoyl, n-C14:0)  (cytosol)
   Genes: WP_020174317.1 or WP_020176047.1

14. Acylphosphatase (C14:0)
   H2O + Tetradecanoyl-phosphate (n-C14:0) → 2 H+ + Phosphate + Tetradecanoate (n-C14:0)  (cytosol)
   Genes: WP_020175805.1

15. 2-acyl-glycerophospho-ethanolamine acyltransferase (n-C14:0)
   2-Acyl-sn-glycero-3-phosphoethanolamine (n-C14:0) + ATP + Tetradecanoate (n-C14:0) → AMP + Phosphatidylethanolamine (ditetradecanoyl, n-C14:0) + Diphosphate  (cytosol)
   Genes: WP_020176421.1

16. 2-acyl-glycerophospho-glycerol acyltransferase (n-C14:0)
   2-Acyl-sn-glycero-3-phosphoglycerol (n-C14:0) + ATP + Tetradecanoate (n-C14:0) → AMP + Phosphatidylglycerol (ditetradecanoyl, n-C14:0) + Diphosphate  (cytosol)
   Genes: WP_020176421.1

17. Acyl-(acyl carrier protein):phosphate acyltransferase (C14:1)
   H+ + Phosphate + Cis-tetradec-7-enoyl-[acyl-carrier protein] (n-C14:1) → Acyl carrier protein + Tetradecanoyl-phosphate (n-C14:1)  (cytosol)
   Genes: WP_083931672.1

18. Acyl-phosphate:glycerol-3-phosphate acyltransferase (C14:1)
   Glycerol 3-phosphate + Tetradecanoyl-phosphate (n-C14:1) → 1-tetradec-7-enoyl-sn-glycerol 3-phosphate + H+ + Phosphate  (cytosol)
   Genes: WP_020175806.1

19. 1-tetradec-7-enoyl-sn-glycerol 3-phosphate O-acyltransferase (n-C14:1), EC 2.3.1.51
   1-tetradec-7-enoyl-sn-glycerol 3-phosphate + Cis-tetradec-7-enoyl-[acyl-carrier protein] (n-C14:1) → Acyl carrier protein + 1,2-ditetradec-7-enoyl-sn-glycerol 3-phosphate  (cytosol)

20. CDP-diacylglycerol synthetase (n-C14:1), EC 2.7.7.41
   CTP + H+ + 1,2-ditetradec-7-enoyl-sn-glycerol 3-phosphate → CDP-1,2-ditetradec-7-enoylglycerol + Diphosphate  (cytosol)
   Genes: WP_020176464.1

21. Phosphatidylglycerol synthase (n-C14:1)
   CDP-1,2-ditetradec-7-enoylglycerol + Glycerol 3-phosphate → CMP + H+ + Phosphatidylglycerophosphate (ditetradec-7-enoyl, n-C14:1)  (cytosol)
   Genes: WP_020174317.1 or WP_020176047.1

22. Acylphosphatase (C14:1)
   H2O + Tetradecanoyl-phosphate (n-C14:1) → 2 H+ + Phosphate + Tetradecenoate (n-C14:1)  (cytosol)
   Genes: WP_020175805.1

23. 2-acyl-glycerophospho-ethanolamine acyltransferase (n-C14:1)
   2-Acyl-sn-glycero-3-phosphoethanolamine (n-C14:1) + ATP + Tetradecenoate (n-C14:1) → AMP + Phosphatidylethanolamine (ditetradec-7-enoyl, n-C14:1) + Diphosphate  (cytosol)
   Genes: WP_020176421.1

24. 2-acyl-glycerophospho-glycerol acyltransferase (n-C14:1)
   2-Acyl-sn-glycero-3-phosphoglycerol (n-C14:1) + ATP + Tetradecenoate (n-C14:1) → AMP + Phosphatidylglycerol (ditetradec-7-enoyl, n-C14:1) + Diphosphate  (cytosol)
   Genes: WP_020176421.1

25. Acyl-(acyl carrier protein):phosphate acyltransferase (C16:0)
   H+ + Palmitoyl-ACP (n-C16:0ACP) + Phosphate → Acyl carrier protein + Hexadecanoyl-phosphate (n-C16:0)  (cytosol)
   Genes: WP_083931672.1

26. Acyl-phosphate:glycerol-3-phosphate acyltransferase (C16:0)
   Glycerol 3-phosphate + Hexadecanoyl-phosphate (n-C16:0) → 1-hexadecanoyl-sn-glycerol 3-phosphate + H+ + Phosphate  (cytosol)
   Genes: WP_020175806.1

27. 1-hexadecanoyl-sn-glycerol 3-phosphate O-acyltransferase (n-C16:0), EC 2.3.1.51
   1-hexadecanoyl-sn-glycerol 3-phosphate + Palmitoyl-ACP (n-C16:0ACP) → Acyl carrier protein + 1,2-dihexadecanoyl-sn-glycerol 3-phosphate  (cytosol)
   Genes: WP_020174699.1 or WP_020175020.1

28. CDP-diacylglycerol synthetase (n-C16:0), EC 2.7.7.41
   CTP + H+ + 1,2-dihexadecanoyl-sn-glycerol 3-phosphate → CDP-1,2-dihexadecanoylglycerol + Diphosphate  (cytosol)
   Genes: WP_020176464.1

29. CDPPT160
   CDP-1,2-dihexadecanoylglycerol + Myo-Inositol → CMP + H+ + Phosphatidyl 1D myo inositol  (cytosol)

30. Phosphatidylglycerol synthase (n-C16:0), EC 2.7.8.5
   CDP-1,2-dihexadecanoylglycerol + Glycerol 3-phosphate → CMP + H+ + Phosphatidylglycerophosphate (dihexadecanoyl, n-C16:0)  (cytosol)
   Genes: WP_020174317.1 or WP_020176047.1

31. Phosphatidylserine syntase (n-C16:0), EC 2.7.8.8
   CDP-1,2-dihexadecanoylglycerol + L-Serine → CMP + H+ + Phosphatidylserine (dihexadecanoyl, n-C16:0)  (cytosol)
   Genes: WP_020176732.1

32. Phosphatidylserine decarboxylase (n-C16:0), EC 4.1.1.65
   H+ + Phosphatidylserine (dihexadecanoyl, n-C16:0) → CO2 + Phosphatidylethanolamine (dihexadecanoyl, n-C16:0)  (cytosol)
   Genes: WP_026595969.1

33. Acylphosphatase (C16:0)
   H2O + Hexadecanoyl-phosphate (n-C16:0) → 2 H+ + Hexadecanoate (n-C16:0) + Phosphate  (cytosol)
   Genes: WP_020175805.1

34. 2-acyl-glycerophospho-ethanolamine acyltransferase (n-C16:0), EC 2.3.1.40
   2-Acyl-sn-glycero-3-phosphoethanolamine (n-C16:0) + ATP + Hexadecanoate (n-C16:0) → AMP + Phosphatidylethanolamine (dihexadecanoyl, n-C16:0) + Diphosphate  (cytosol)
   Genes: WP_020176421.1

35. 2-acyl-glycerophospho-glycerol acyltransferase (n-C16:0)
   2-Acyl-sn-glycero-3-phosphoglycerol (n-C16:0) + ATP + Hexadecanoate (n-C16:0) → AMP + Phosphatidylglycerol (dihexadecanoyl, n-C16:0) + Diphosphate  (cytosol)
   Genes: WP_020176421.1

36. Acyl-(acyl carrier protein):phosphate acyltransferase (C16:1)
   H+ + Cis-hexadec-9-enoyl-[acyl-carrier protein] (n-C16:1) + Phosphate → Acyl carrier protein + Hexadecanoyl-phosphate (n-C16:1)  (cytosol)
   Genes: WP_083931672.1

37. Acyl-phosphate:glycerol-3-phosphate acyltransferase (C16:1)
   Glycerol 3-phosphate + Hexadecanoyl-phosphate (n-C16:1) → 1-hexadec-9-enoyl-sn-glycerol 3-phosphate + H+ + Phosphate  (cytosol)
   Genes: WP_020175806.1

38. 1-hexadec-7-enoyl-sn-glycerol 3-phosphate O-acyltransferase (n-C16:1), EC 2.3.1.51
   1-hexadec-9-enoyl-sn-glycerol 3-phosphate + Cis-hexadec-9-enoyl-[acyl-carrier protein] (n-C16:1) → Acyl carrier protein + 1,2-dihexadec-9-enoyl-sn-glycerol 3-phosphate  (cytosol)
   Genes: WP_020175020.1

39. CDP-diacylglycerol synthetase (n-C16:1), EC 2.7.7.41
   CTP + H+ + 1,2-dihexadec-9-enoyl-sn-glycerol 3-phosphate → CDP-1,2-dihexadec-9-enoylglycerol + Diphosphate  (cytosol)
   Genes: WP_020176464.1

40. Phosphatidylglycerol synthase (n-C16:1), EC 2.7.8.5
   CDP-1,2-dihexadec-9-enoylglycerol + Glycerol 3-phosphate → CMP + H+ + Phosphatidylglycerophosphate (dihexadec-9-enoyl, n-C16:1)  (cytosol)
   Genes: WP_020174317.1 or WP_020176047.1

41. Acylphosphatase (C16:1)
   H2O + Hexadecanoyl-phosphate (n-C16:1) → 2 H+ + Hexadecenoate (n-C16:1) + Phosphate  (cytosol)
   Genes: WP_020175805.1

42. 2-acyl-glycerophospho-ethanolamine acyltransferase (n-C16:1)
   2-Acyl-sn-glycero-3-phosphoethanolamine (n-C16:1) + ATP + Hexadecenoate (n-C16:1) → AMP + Phosphatidylethanolamine (dihexadec-9enoyl, n-C16:1) + Diphosphate  (cytosol)
   Genes: WP_020176421.1

43. 2-acyl-glycerophospho-glycerol acyltransferase (n-C16:1)
   2-Acyl-sn-glycero-3-phosphoglycerol (n-C16:1) + ATP + Hexadecenoate (n-C16:1) → AMP + Phosphatidylglycerol (dihexadec-9-enoyl, n-C16:1) + Diphosphate  (cytosol)
   Genes: WP_020176421.1

44. Acyl-(acyl carrier protein):phosphate acyltransferase (C18:0)
   H+ + Octadecanoyl-ACP (n-C18:0ACP) + Phosphate → Acyl carrier protein + Octadecanoyl-phosphate (n-C18:0)  (cytosol)
   Genes: WP_083931672.1

45. Acyl-phosphate:glycerol-3-phosphate acyltransferase (C18:0)
   Glycerol 3-phosphate + Octadecanoyl-phosphate (n-C18:0) → 1-octadecanoyl-sn-glycerol 3-phosphate + H+ + Phosphate  (cytosol)
   Genes: WP_020175806.1

46. 1-octadecanoyl-sn-glycerol 3-phosphate O-acyltransferase (n-C18:0), EC 2.3.1.51
   1-octadecanoyl-sn-glycerol 3-phosphate + Octadecanoyl-ACP (n-C18:0ACP) → Acyl carrier protein + 1,2-dioctadecanoyl-sn-glycerol 3-phosphate  (cytosol)
   Genes: WP_020175020.1

47. CDP-diacylglycerol synthetase (n-C18:0), EC 2.7.7.41
   CTP + H+ + 1,2-dioctadecanoyl-sn-glycerol 3-phosphate → CDP-1,2-dioctadecanoylglycerol + Diphosphate  (cytosol)
   Genes: WP_020176464.1

48. Phosphatidylglycerol synthase (n-C18:0), EC 2.7.8.5
   CDP-1,2-dioctadecanoylglycerol + Glycerol 3-phosphate → CMP + H+ + Phosphatidylglycerophosphate (dioctadecanoyl, n-C18:0)  (cytosol)
   Genes: WP_020174317.1 or WP_020176047.1

49. Phosphatidylserine syntase (n-C18:0), EC 2.7.8.8
   CDP-1,2-dioctadecanoylglycerol + L-Serine → CMP + H+ + Phosphatidylserine (dioctadecanoyl, n-C18:0)  (cytosol)
   Genes: WP_020176732.1

50. Phosphatidylserine decarboxylase (n-C18:0), EC 4.1.1.65
   H+ + Phosphatidylserine (dioctadecanoyl, n-C18:0) → CO2 + Phosphatidylethanolamine (dioctadecanoyl, n-C18:0)  (cytosol)
   Genes: WP_026595969.1

51. Acylphosphatase (C18:0)
   H2O + Octadecanoyl-phosphate (n-C18:0) → 2 H+ + Octadecanoate (n-C18:0) + Phosphate  (cytosol)
   Genes: WP_020175805.1

52. 2-acyl-glycerophospho-ethanolamine acyltransferase (n-C18:0), EC 2.3.1.40
   2-Acyl-sn-glycero-3-phosphoethanolamine (n-C18:0) + ATP + Octadecanoate (n-C18:0) → AMP + Phosphatidylethanolamine (dioctadecanoyl, n-C18:0) + Diphosphate  (cytosol)
   Genes: WP_020176421.1

53. 2-acyl-glycerophospho-glycerol acyltransferase (n-C18:0)
   2-Acyl-sn-glycero-3-phosphoglycerol (n-C18:0) + ATP + Octadecanoate (n-C18:0) → AMP + Phosphatidylglycerol (dioctadecanoyl, n-C18:0) + Diphosphate  (cytosol)
   Genes: WP_020176421.1

54. Acyl-(acyl carrier protein):phosphate acyltransferase (C18:1)
   H+ + Cis-octadec-11-enoyl-[acyl-carrier protein] (n-C18:1) + Phosphate → Acyl carrier protein + Octadecanoyl-phosphate (n-C18:1)  (cytosol)
   Genes: WP_083931672.1

55. Acyl-phosphate:glycerol-3-phosphate acyltransferase (C18:1)
   Glycerol 3-phosphate + Octadecanoyl-phosphate (n-C18:1) → 1-octadec-11-enoyl-sn-glycerol 3-phosphate + H+ + Phosphate  (cytosol)
   Genes: WP_020175806.1

56. 1-octadec-7-enoyl-sn-glycerol 3-phosphate O-acyltransferase (n-C18:1), EC 2.3.1.51
   1-octadec-11-enoyl-sn-glycerol 3-phosphate + Cis-octadec-11-enoyl-[acyl-carrier protein] (n-C18:1) → Acyl carrier protein + 1,2-dioctadec-11-enoyl-sn-glycerol 3-phosphate  (cytosol)
   Genes: WP_020175020.1

57. CDP-diacylglycerol synthetase (n-C18:1), EC 2.7.7.41
   CTP + H+ + 1,2-dioctadec-11-enoyl-sn-glycerol 3-phosphate → CDP-1,2-dioctadec-11-enoylglycerol + Diphosphate  (cytosol)
   Genes: WP_020176464.1

58. Phosphatidylglycerol synthase (n-C18:1), EC 2.7.8.5
   CDP-1,2-dioctadec-11-enoylglycerol + Glycerol 3-phosphate → CMP + H+ + Phosphatidylglycerophosphate (dioctadec-11-enoyl, n-C18:1)  (cytosol)
   Genes: WP_020174317.1 or WP_020176047.1

59. Acylphosphatase (C18:1)
   H2O + Octadecanoyl-phosphate (n-C18:1) → 2 H+ + Octadecenoate (n-C18:1) + Phosphate  (cytosol)
   Genes: WP_020175805.1

60. 2-acyl-glycerophospho-ethanolamine acyltransferase (n-C18:1)
   2-Acyl-sn-glycero-3-phosphoethanolamine (n-C18:1) + ATP + Octadecenoate (n-C18:1) → AMP + Phosphatidylethanolamine (dioctadec-11-enoyl, n-C18:1) + Diphosphate  (cytosol)
   Genes: WP_020176421.1

61. 2-acyl-glycerophospho-glycerol acyltransferase (n-C18:1)
   2-Acyl-sn-glycero-3-phosphoglycerol (n-C18:1) + ATP + Octadecenoate (n-C18:1) → AMP + Phosphatidylglycerol (dioctadec-11-enoyl, n-C18:1) + Diphosphate  (cytosol)
   Genes: WP_020176421.1

62. Diacylglycerol kinase (n-C16:0), EC 2.7.1.107
   1,2-Diacyl-sn-glycerol (dihexadecanoyl, n-C16:0) + ATP → ADP + H+ + 1,2-dihexadecanoyl-sn-glycerol 3-phosphate  (cytosol)

63. Lysophospholipase L2 (2-acylglycerophosphotidate, n-C12:0), EC 3.1.1.5
   2-dodecanoyl-sn-glycerol 3-phosphate + H2O → Dodecanoate (n-C12:0) + Glycerol 3-phosphate + 2 H+  (cytosol)
   Genes: WP_020173418.1

64. Glycerol-3-phosphate dehydrogenase (NAD), EC 1.1.1.94
   Glycerol 3-phosphate + NAD+ ⇌ Dihydroxyacetone phosphate + H+ + NADH  (cytosol)
   Genes: WP_020174177.1

65. Glycerol-3-phosphate dehydrogenase (NADP), EC 1.1.1.94
   Dihydroxyacetone phosphate + H+ + NADPH → Glycerol 3-phosphate + NADP+  (cytosol)
   Genes: WP_020174177.1

66. Lysophospholipase L2 (2-acylglycerophosphotidate, n-C14:0), EC 3.1.1.5
   2-tetradecanoyl-sn-glycerol 3-phosphate + H2O → Glycerol 3-phosphate + 2 H+ + Tetradecanoate (n-C14:0)  (cytosol)
   Genes: WP_020173418.1

67. Lysophospholipase L2 (2-acylglycerophosphotidate, n-C14:1), EC 3.1.1.5
   2-tetradec-7-enoyl-sn-glycerol 3-phosphate + H2O → Glycerol 3-phosphate + 2 H+ + Tetradecenoate (n-C14:1)  (cytosol)
   Genes: WP_020173418.1

68. Lysophospholipase L2 (2-acylglycerophosphotidate, n-C16:0), EC 3.1.1.5
   2-hexadecanoyl-sn-glycerol 3-phosphate + H2O → Glycerol 3-phosphate + 2 H+ + Hexadecanoate (n-C16:0)  (cytosol)
   Genes: WP_020173418.1

69. Lysophospholipase L2 (2-acylglycerophosphotidate, n-C16:1)
   2-hexadec-9-enoyl-sn-glycerol 3-phosphate + H2O → Glycerol 3-phosphate + 2 H+ + Hexadecenoate (n-C16:1)  (cytosol)
   Genes: WP_020173418.1

70. Lysophospholipase L2 (2-acylglycerophosphotidate, n-C18:0), EC 3.1.1.5
   2-octadecanoyl-sn-glycerol 3-phosphate + H2O → Glycerol 3-phosphate + 2 H+ + Octadecanoate (n-C18:0)  (cytosol)
   Genes: WP_020173418.1

71. Lysophospholipase L2 (2-acylglycerophosphotidate, n-C18:1)
   2-octadec-11-enoyl-sn-glycerol 3-phosphate + H2O → Glycerol 3-phosphate + 2 H+ + Octadecenoate (n-C18:1)  (cytosol)
   Genes: WP_020173418.1

72. Lysophospholipase L2 (2-acylglycerophosphoethanolamine, n-C16:0), EC 3.1.1.5
   2-Acyl-sn-glycero-3-phosphoethanolamine (n-C16:0) + H2O → Sn-Glycero-3-phosphoethanolamine + H+ + Hexadecanoate (n-C16:0)  (cytosol)
   Genes: WP_020173418.1

73. Glycerophosphodiester phosphodiesterase (Glycerophosphoethanolamine), EC 3.1.4.46
   Sn-Glycero-3-phosphoethanolamine + H2O → Ethanolamine + Glycerol 3-phosphate + H+  (cytosol)
   Genes: WP_020175507.1

74. Lysophospholipase L2 (2-acylglycerophosphoethanolamine, n-C18:0), EC 3.1.1.5
   2-Acyl-sn-glycero-3-phosphoethanolamine (n-C18:0) + H2O → Sn-Glycero-3-phosphoethanolamine + H+ + Octadecanoate (n-C18:0)  (cytosol)
   Genes: WP_020173418.1

75. Lysophospholipase L2 (2-acylglycerophosphoglycerol, n-C12:0)
   2-Acyl-sn-glycero-3-phosphoglycerol (n-C12:0) + H2O → Dodecanoate (n-C12:0) + Glycerophosphoglycerol + H+  (cytosol)
   Genes: WP_020173418.1

76. Glycerophosphodiester phosphodiesterase (Glycerophosphoglycerol), EC 3.1.4.46
   Glycerophosphoglycerol + H2O → Glycerol + Glycerol 3-phosphate + H+  (cytosol)
   Genes: WP_020175507.1

77. Lysophospholipase L2 (2-acylglycerophosphoglycerol, n-C14:0)
   2-Acyl-sn-glycero-3-phosphoglycerol (n-C14:0) + H2O → Glycerophosphoglycerol + H+ + Tetradecanoate (n-C14:0)  (cytosol)
   Genes: WP_020173418.1

78. Lysophospholipase L2 (2-acylglycerophosphoglycerol, n-C14:1)
   2-Acyl-sn-glycero-3-phosphoglycerol (n-C14:1) + H2O → Glycerophosphoglycerol + H+ + Tetradecenoate (n-C14:1)  (cytosol)
   Genes: WP_020173418.1

79. Lysophospholipase L2 (2-acylglycerophosphoglycerol, n-C16:0)
   2-Acyl-sn-glycero-3-phosphoglycerol (n-C16:0) + H2O → Glycerophosphoglycerol + H+ + Hexadecanoate (n-C16:0)  (cytosol)
   Genes: WP_020173418.1

80. Lysophospholipase L2 (2-acylglycerophosphoglycerol, n-C16:1)
   2-Acyl-sn-glycero-3-phosphoglycerol (n-C16:1) + H2O → Glycerophosphoglycerol + H+ + Hexadecenoate (n-C16:1)  (cytosol)
   Genes: WP_020173418.1

81. Lysophospholipase L2 (2-acylglycerophosphoglycerol, n-C18:0)
   2-Acyl-sn-glycero-3-phosphoglycerol (n-C18:0) + H2O → Glycerophosphoglycerol + H+ + Octadecanoate (n-C18:0)  (cytosol)
   Genes: WP_020173418.1

82. Lysophospholipase L2 (2-acylglycerophosphoglycerol, n-C18:1)
   2-Acyl-sn-glycero-3-phosphoglycerol (n-C18:1) + H2O → Glycerophosphoglycerol + H+ + Octadecenoate (n-C18:1)  (cytosol)
   Genes: WP_020173418.1

83. Phosphatidylglycerol phosphate phosphatase (periplasm, n-C14:0), EC 3.1.3.27
   H2O + Phosphatidylglycerophosphate (didodecanoyl, n-C12:0) → Phosphatidylglycerol (didodecanoyl, n-C12:0) + Phosphate  (periplasm)

84. Phospholipase A1 (phosphatidylglycerol, n-C12:0) (periplasm)
   H2O + Phosphatidylglycerol (didodecanoyl, n-C12:0) → 2-Acyl-sn-glycero-3-phosphoglycerol (n-C12:0) + Dodecanoate (n-C12:0) + H+  (periplasm)

85. Phosphatidylglycerol phosphate phosphatase (periplasm, n-C14:0)
   H2O + Phosphatidylglycerophosphate (ditetradecanoyl, n-C14:0) → Phosphatidylglycerol (ditetradecanoyl, n-C14:0) + Phosphate  (periplasm)

86. Phospholipase A1 (phosphatidylglycerol, n-C14:0) (periplasm)
   H2O + Phosphatidylglycerol (ditetradecanoyl, n-C14:0) → 2-Acyl-sn-glycero-3-phosphoglycerol (n-C14:0) + H+ + Tetradecanoate (n-C14:0)  (periplasm)

87. Phosphatidylglycerol phosphate phosphatase (periplasm, n-C14:1)
   H2O + Phosphatidylglycerophosphate (ditetradec-7-enoyl, n-C14:1) → Phosphatidylglycerol (ditetradec-7-enoyl, n-C14:1) + Phosphate  (periplasm)

88. Phospholipase A1 (phosphatidylglycerol, n-C14:1) (periplasm)
   H2O + Phosphatidylglycerol (ditetradec-7-enoyl, n-C14:1) → 2-Acyl-sn-glycero-3-phosphoglycerol (n-C14:1) + H+ + Tetradecenoate (n-C14:1)  (periplasm)

89. Phosphatidylglycerol phosphate phosphatase (periplasm, n-C16:0), EC 3.1.3.27
   H2O + Phosphatidylglycerophosphate (dihexadecanoyl, n-C16:0) → Phosphatidylglycerol (dihexadecanoyl, n-C16:0) + Phosphate  (periplasm)

90. Phospholipase A1 (phosphatidylglycerol, n-C16:0) (periplasm)
   H2O + Phosphatidylglycerol (dihexadecanoyl, n-C16:0) → 2-Acyl-sn-glycero-3-phosphoglycerol (n-C16:0) + H+ + Hexadecanoate (n-C16:0)  (periplasm)

91. Phosphatidylglycerol phosphate phosphatase (periplasm, n-C16:1), EC 3.1.3.27
   H2O + Phosphatidylglycerophosphate (dihexadec-9-enoyl, n-C16:1) → Phosphatidylglycerol (dihexadec-9-enoyl, n-C16:1) + Phosphate  (periplasm)

92. Phospholipase A1 (phosphatidylglycerol, n-C16:1) (periplasm)
   H2O + Phosphatidylglycerol (dihexadec-9-enoyl, n-C16:1) → 2-Acyl-sn-glycero-3-phosphoglycerol (n-C16:1) + H+ + Hexadecenoate (n-C16:1)  (periplasm)

93. Phosphatidylglycerol phosphate phosphatase (periplasm, n-C18:0), EC 3.1.3.27
   H2O + Phosphatidylglycerophosphate (dioctadecanoyl, n-C18:0) → Phosphatidylglycerol (dioctadecanoyl, n-C18:0) + Phosphate  (periplasm)

94. Phospholipase A1 (phosphatidylglycerol, n-C18:0) (periplasm)
   H2O + Phosphatidylglycerol (dioctadecanoyl, n-C18:0) → 2-Acyl-sn-glycero-3-phosphoglycerol (n-C18:0) + H+ + Octadecanoate (n-C18:0)  (periplasm)

95. Phosphatidylglycerol phosphate phosphatase (periplasm, n-C18:1), EC 3.1.3.27
   H2O + Phosphatidylglycerophosphate (dioctadec-11-enoyl, n-C18:1) → Phosphatidylglycerol (dioctadec-11-enoyl, n-C18:1) + Phosphate  (periplasm)

96. Phospholipase A1 (phosphatidylglycerol, n-C18:1) (periplasm)
   H2O + Phosphatidylglycerol (dioctadec-11-enoyl, n-C18:1) → 2-Acyl-sn-glycero-3-phosphoglycerol (n-C18:1) + H+ + Octadecenoate (n-C18:1)  (periplasm)

97. Phospholipase A1 (phosphatidate, n-C12:0) (periplasm), EC 3.1.1.32
   H2O + 1,2-didodecanoyl-sn-glycerol 3-phosphate → 2-dodecanoyl-sn-glycerol 3-phosphate + Dodecanoate (n-C12:0)  (periplasm)

98. Phospholipase A1 (phosphatidate, n-C14:0) (periplasm), EC 3.1.1.32
   H2O + 1,2-ditetradecanoyl-sn-glycerol 3-phosphate → 2-tetradecanoyl-sn-glycerol 3-phosphate + Tetradecanoate (n-C14:0)  (periplasm)

99. Phospholipase A1 (phosphatidate, n-C14:1) (periplasm), EC 3.1.1.32
   H2O + 1,2-ditetradec-7-enoyl-sn-glycerol 3-phosphate → 2-tetradec-7-enoyl-sn-glycerol 3-phosphate + Tetradecenoate (n-C14:1)  (periplasm)

100. Phospholipase A1 (phosphatidate, n-C16:0) (periplasm), EC 3.1.1.32
   H2O + 1,2-dihexadecanoyl-sn-glycerol 3-phosphate → 2-hexadecanoyl-sn-glycerol 3-phosphate + Hexadecanoate (n-C16:0)  (periplasm)

101. Phospholipase A1 (phosphatidate, n-C16:1) (periplasm)
   H2O + 1,2-dihexadec-9-enoyl-sn-glycerol 3-phosphate → 2-hexadec-9-enoyl-sn-glycerol 3-phosphate + Hexadecenoate (n-C16:1)  (periplasm)

102. Phospholipase A1 (phosphatidate, n-C18:0) (periplasm), EC 3.1.1.32
   H2O + 1,2-dioctadecanoyl-sn-glycerol 3-phosphate → 2-octadecanoyl-sn-glycerol 3-phosphate + Octadecanoate (n-C18:0)  (periplasm)

103. Phospholipase A1 (phosphatidate, n-C18:1) (periplasm)
   H2O + 1,2-dioctadec-11-enoyl-sn-glycerol 3-phosphate → 2-octadec-11-enoyl-sn-glycerol 3-phosphate + Octadecenoate (n-C18:1)  (periplasm)

104. Phospholipase A1 (phosphatidylethanolamine, n-C12:0) (periplasm)
   H2O + Phosphatidylethanolamine (didodecanoyl, n-C12:0) → 2-Acyl-sn-glycero-3-phosphoethanolamine (n-C12:0) + Dodecanoate (n-C12:0) + H+  (periplasm)

105. Phospholipase A1 (phosphatidylethanolamine, n-C14:0) (periplasm)
   H2O + Phosphatidylethanolamine (ditetradecanoyl, n-C14:0) → 2-Acyl-sn-glycero-3-phosphoethanolamine (n-C14:0) + H+ + Tetradecanoate (n-C14:0)  (periplasm)

106. Phospholipase A1 (phosphatidylethanolamine, n-C14:1) (periplasm)
   H2O + Phosphatidylethanolamine (ditetradec-7-enoyl, n-C14:1) → 2-Acyl-sn-glycero-3-phosphoethanolamine (n-C14:1) + H+ + Tetradecenoate (n-C14:1)  (periplasm)

107. Phospholipase A1 (phosphatidylethanolamine, n-C16:0) (periplasm), EC 3.1.1.32
   H2O + Phosphatidylethanolamine (dihexadecanoyl, n-C16:0) → 2-Acyl-sn-glycero-3-phosphoethanolamine (n-C16:0) + H+ + Hexadecanoate (n-C16:0)  (periplasm)

108. Phospholipase A1 (phosphatidylethanolamine, n-C16:1) (periplasm)
   H2O + Phosphatidylethanolamine (dihexadec-9enoyl, n-C16:1) → 2-Acyl-sn-glycero-3-phosphoethanolamine (n-C16:1) + H+ + Hexadecenoate (n-C16:1)  (periplasm)

109. Phospholipase A1 (phosphatidylethanolamine, n-C18:0) (periplasm), EC 3.1.1.32
   H2O + Phosphatidylethanolamine (dioctadecanoyl, n-C18:0) → 2-Acyl-sn-glycero-3-phosphoethanolamine (n-C18:0) + H+ + Octadecanoate (n-C18:0)  (periplasm)

110. Phospholipase A1 (phosphatidylethanolamine, n-C18:1) (periplasm)
   H2O + Phosphatidylethanolamine (dioctadec-11-enoyl, n-C18:1) → 2-Acyl-sn-glycero-3-phosphoethanolamine (n-C18:1) + H+ + Octadecenoate (n-C18:1)  (periplasm)

Genes: WP_020176421.1, WP_083931672.1, WP_020175020.1, WP_020174699.1, WP_020175806.1, WP_020175805.1, WP_020176464.1, WP_020174177.1, WP_020175507.1, WP_020173418.1, WP_020174317.1, WP_020176047.1, WP_026595969.1, WP_020176732.1